Pathway: TGF-beta signaling pathway - Lagopus muta (rock ptarmigan)
KEGG pathway lmut04350
Organism: Lagopus muta (rock ptarmigan) (Eukaryotes > Animals > Birds > Galliformes)
Projected from a reference pathway through KEGG orthologs, so not all of it need apply to this organism.
Class: Environmental Information Processing > Signal transduction

[Interactions and regulation (reference wiring, genes placed by orthology)]
- BMP4 group (BMP4, BMP6, 125684943 [BMP2], 125693593 [BMP2]) activates BMPR1A/BMPR1B/ACVR1.
- BMPR1A/BMPR1B/ACVR1 activates SMAD1/SMAD5/SMAD9 by phosphorylation.
- BMPR1A/BMPR1B/ACVR1 binds BMPR2/ACVR2A and NEO1.
- INHBB activates BMPR1A/BMPR1B/ACVR1.
- The complex of Fe3+ + 125697724 [TF] activates TFRC.
- Fe3+ binds 125697724 [TF].
- RGMA/RGMB binds BMPR1A/BMPR1B/ACVR1.
- SMAD1/SMAD5/SMAD9 activates SMAD4/125685915 [SMAD4].
- GREM2/GREM1 inhibits BMP5 group (BMP4, BMP5, BMP6, BMP7, GDF5, GDF6, GDF7, AMH, 125684943 [BMP2], 125693593 [BMP2], 125703942 [BMP8]).
- BMP5 group activates BMPR2.
- NBL1 inhibits BMP5 group.
- CHRD inhibits BMP5 group.
- BMP4/125684943 [BMP2]/125693593 [BMP2] activates BMPR1A/BMPR1B/ACVR1.
- NOG/125700651 [NOG] inhibits BMP5 group.
- BAMBI inhibits BMPR1A/BMPR1B/ACVR1.
- The complex of SMAD4/125685915 [SMAD4] + SMAD1/SMAD5/SMAD9 induces expression of ID1/ID2/ID4.
- MAPK1 inhibits SMAD1/SMAD5/SMAD9 and SMAD2/SMAD3.
- SMAD2/SMAD3 activates SMAD4/125685915 [SMAD4].
- TMEM53 inhibits SMAD1/SMAD5/SMAD9.
- LEMD3 inhibits SMAD1/SMAD5/SMAD9 and SMAD2/SMAD3.
- THBS1 inhibits LTBP1.
- LTBP1 inhibits TGFB2/TGFB3.
- TGFB2/TGFB3 activates TGFBR2/125696699 [TGFBR2].
- TGFBR2/125696699 [TGFBR2] activates RHOA and PPP2CB/PPP2CA/125687644 [PPP2R1].
- PPP2CB/PPP2CA/125687644 [PPP2R1] activates RPS6KB2/RPS6KB1 by dephosphorylation.
- RHOA activates ROCK1.
- DCN inhibits TGFB2/TGFB3.
- IFNG indirectly activates SMAD6/125685718 [SMAD6]/125686438 [SMAD7].
- SMAD6/125685718 [SMAD6]/125686438 [SMAD7] inhibits SMAD2/SMAD3 and SMAD1/SMAD5/SMAD9.
- SMAD6/125685718 [SMAD6]/125686438 [SMAD7] binds SMURF1/SMURF2.
- SMURF1/SMURF2 inhibits the complex of TGFBR2/125696699 [TGFBR2] + TGFBR1.
- BAMBI inhibits TGFBR1.
- TGFBR1 activates SMAD2/SMAD3 by phosphorylation.
- ZFYVE16/ZFYVE9 dissociates from SMAD2/SMAD3.
- The complex of SMAD4/125685915 [SMAD4] + SMAD2/SMAD3 activates the complex of TFDP1 + E2F5/E2F4 + RBL1.
- The complex of TFDP1 + E2F5/E2F4 + RBL1 represses expression of MYC.
- MYC inhibits CDKN2B.
- The complex of SKP1 + CUL1 + RBX1 inhibits SMAD2/SMAD3.
- SKI binds the complex of NCOR1 + SKIL + HDAC2/HDAC1 + SIN3A.
- The complex of SKI + NCOR1 + SKIL + HDAC2/HDAC1 + SIN3A inhibits SMAD4/125685915 [SMAD4].
- FMOD inhibits TGFB2/TGFB3.
- LRRC32/NRROS/125699853 [LRRC32] activates TGFB2/TGFB3 by binding.
- TGIF1/TGIF2 inhibits SMAD2/SMAD3.
- EP300/CREBBP induces expression of CDKN2B.
- FST inhibits INHBA group (INHBA, INHBB, 125685422 [INHBC], 125685421 [INHBE]).
- INHBA group activates ACVR2A/ACVR2B.
- INHBA group inhibits TGFB2/TGFB3 and NODAL.
- NODAL activates ACVR2A/ACVR2B.
- 125690033 [LEFTY] inhibits TGFB2/TGFB3 and NODAL.
- BAMBI inhibits ACVR1.
- ACVR1 activates SMAD2/SMAD3 by phosphorylation.
- ACVR1C activates SMAD2/SMAD3 by phosphorylation.
- The complex of SMAD4/125685915 [SMAD4] + SMAD2/SMAD3 induces expression of PITX2.

[Genes]
- SKP1 (125700066): S-phase kinase-associated protein 1 [K03094]
- CUL1 (125690624): cullin-1 isoform X1 [K03347]
- 125687644: LOW QUALITY PROTEIN: serine/threonine-protein phosphatase 2A 65 kDa regulatory subunit A alpha isoform-like [K03456]
- RBX1 (125686379): E3 ubiquitin-protein ligase RBX1 [K03868; EC 2.3.2.32]
- MAPK1 (125701926): mitogen-activated protein kinase 1 [K04371; EC 2.7.11.24]
- MYC (125691213): myc proto-oncogene protein [K04377]
- PPP2CB (125692383): serine/threonine-protein phosphatase 2A catalytic subunit beta isoform [K04382; EC 3.1.3.16]
- PPP2CA (125700063): serine/threonine-protein phosphatase 2A catalytic subunit alpha isoform [K04382; EC 3.1.3.16]
- TGFBR2 (125695751): TGF-beta receptor type-2 isoform X1 [K04388; EC 2.7.11.30]
- 125696699: TGF-beta receptor type-2-like [K04388; EC 2.7.11.30]
- EP300 (125684494): histone acetyltransferase p300 [K04498; EC 2.3.1.48]
- CREBBP (125700672): CREB-binding protein isoform X1 [K04498; EC 2.3.1.48]
- SMAD2 (125686954): mothers against decapentaplegic homolog 2 [K04500]
- 125685915: LOW QUALITY PROTEIN: mothers against decapentaplegic homolog 4-like [K04501]
- SMAD4 (125686513): mothers against decapentaplegic homolog 4 [K04501]
- RHOA (125699000): transforming protein RhoA [K04513]
- ROCK1 (125691383): rho-associated protein kinase 1 isoform X1 [K04514; EC 2.7.11.39]
- NCOR1 (125703130): nuclear receptor co-repressor 1 [K04650]
- CHRD (125697636): chordin [K04657]
- 125700651: noggin [K04658]
- NOG (125702130): noggin [K04658]
- DCN (125688461): decorin [K04660]
- FST (125686830): follistatin [K04661]
- BMP4 (125695096): bone morphogenetic protein 4 [K04662]
- BMP5 (125689564): bone morphogenetic protein 5 [K04663]
- GDF5 (125701178): growth differentiation factor 5 [K04664]
- AMH (125685106): anti-mullerian hormone [K04665]
- NODAL (125685295): nodal [K04666]
- INHBA (125696042): inhibin beta A chain [K04667]
- 125690033: left-right determination factor [K04668]
- ACVR2A (125697207): activin receptor type-2A isoform X1 [K04670; EC 2.7.11.30]
- BMPR2 (125696888): bone morphogenetic protein receptor type-2 isoform X1 [K04671; EC 2.7.11.30]
- BMPR1A (125692975): bone morphogenetic protein receptor type-1A [K04673; EC 2.7.11.30]
- TGFBR1 (125691395): TGF-beta receptor type-1 isoform X1 [K04674; EC 2.7.11.30]
- ACVR1 (125696736): activin receptor type-1 isoform X1 [K04675; EC 2.7.11.30]
- SMAD1 (125692018): mothers against decapentaplegic homolog 1 [K04676]
- 125685718: mothers against decapentaplegic homolog 6 [K04677]
- SMAD6 (125698352): mothers against decapentaplegic homolog 6 [K04677]
- SMURF1 (125700994): E3 ubiquitin-protein ligase SMURF1 isoform X1 [K04678; EC 2.3.2.26]
- SMURF2 (125702016): E3 ubiquitin-protein ligase SMURF2 [K04678; EC 2.3.2.26]
- ZFYVE16 (125686472): MAD, mothers against decapentaplegic interacting protein [K04679]
- ZFYVE9 (125694144): MAD, mothers against decapentaplegic interacting protein [K04679]
- ID1 (125701187): DNA-binding protein inhibitor ID-1 [K04680]
- RBL1 (125701283): retinoblastoma-like protein 1 isoform X1 [K04681]
- E2F5 (125690408): transcription factor E2F5 [K04682]
- E2F4 (125699106): transcription factor E2F4 [K04682]
- TFDP1 (125700262): transcription factor Dp-1 isoform X1 [K04683]
- CDKN2B (125687211): cyclin-dependent kinase inhibitor 2B [K04685]
- PITX2 (125691869): pituitary homeobox 2 isoform X1 [K04686]
- IFNG (125688071): interferon gamma [K04687]
- RPS6KB2 (125694972): ribosomal protein S6 kinase beta-2 isoform X1 [K04688; EC 2.7.11.1]
- RPS6KB1 (125702977): ribosomal protein S6 kinase beta-1 [K04688; EC 2.7.11.1]
- HDAC2 (125689208): histone deacetylase 2 [K06067; EC 3.5.1.98]
- HDAC1 (125704004): histone deacetylase 1 [K06067; EC 3.5.1.98]
- TFRC (125697415): transferrin receptor protein 1 isoform X1 [K06503]
- NEO1 (125698162): neogenin [K06766]
- FBN1 (125698394): fibrillin 1 [K06825]
- RGMB (125687090): RGM domain family member B [K06847]
- FMOD (125684162): fibromodulin [K08121]
- BAMBI (125696315): BMP and activin membrane-bound inhibitor homolog [K10162]
- SIN3A (125698242): paired amphipathic helix protein Sin3a [K11644]
- TGFB2 (125689607): transforming growth factor beta-2 proprotein [K13376]
- TGFB3 (125695556): transforming growth factor beta-3 proprotein [K13377]
- ACVR1C (125696684): activin receptor type-1C isoform X1 [K13568; EC 2.7.11.30]
- BMPR1B (125692163): bone morphogenetic protein receptor type-1B isoform X1 [K13578; EC 2.7.11.30]
- ACVR2B (125696176): activin receptor type-2B [K13596; EC 2.7.11.30]
- 125697724: ovotransferrin [K14736]
- BMP6 (125691469): bone morphogenetic protein 6 [K16620]
- BMP7 (125701325): bone morphogenetic protein 7 [K16621]
- 125703942: bone morphogenetic protein 8 [K16622]
- SMAD5 (125700135): mothers against decapentaplegic homolog 5 [K16790]
- SMAD9 (125694851): mothers against decapentaplegic homolog 9 [K16791]
- THBS1 (125694377): thrombospondin-1 [K16857]
- ID2 (125688979): DNA-binding protein inhibitor ID-2 [K17693]
- ID4 (125690658): DNA-binding protein inhibitor ID-4 isoform X1 [K17695]
- SKIL (125697535): Ski-like protein [K18499]
- TGIF1 (125690907): homeobox protein TGIF1 isoform X1 [K19383]
- LEMD3 (125692915): inner nuclear membrane protein Man1 isoform X1 [K19410]
- TGIF2 (125701355): homeobox protein TGIF2 isoform X1 [K19553]
- NBL1 (125703346): neuroblastoma suppressor of tumorigenicity 1 [K19558]
- LTBP1 (125689861): latent transforming growth factor beta binding protein 1 [K19559]
- 125686438: mothers against decapentaplegic homolog 7-like isoform X1 [K19631]
- GDF6 (125691080): growth differentiation factor 6 [K20012]
- GDF7 (125688727): growth differentiation factor 7 [K20013]
- 125684943: bone morphogenetic protein 2-like [K21283]
- 125693593: bone morphogenetic protein 2-like [K21283]
- INHBB (125697024): inhibin beta B chain [K22687]
- 125685422: inhibin beta C chain [K22688]
- 125685421: inhibin beta E chain [K22689]
- RGMA (125698390): repulsive guidance molecule A [K23096]
- GREM2 (125689956): gremlin [K23318]
- GREM1 (125694726): gremlin [K23318]
- THSD4 (125697997): thrombospondin type-1 domain-containing protein 4 [K23377]
- SMAD3 (125698353): mothers against decapentaplegic homolog 3 isoform X1 [K23605]
- LRRC32 (125696195): transforming growth factor beta activator LRRC32 [K26316]
- 125699853: transforming growth factor beta activator LRRC32 [K26316]
- NRROS (125697675): transforming growth factor beta activator LRRC33 [K26317]
- SKI (125703385): Ski oncogene [K26503]
- TMEM53 (125693005): transmembrane protein 53 [K28359]
